Pathway: Efferocytosis - Cercospora beticola
KEGG pathway cbet04148
Organism: Cercospora beticola (Eukaryotes > Fungi > Ascomycetes > Dothideomycetes)
Derived from the reference map by orthology, which does not show that the pathway is active here.
Class: Cellular Processes > Transport and catabolism

Interactions and regulation (reference wiring, genes placed by orthology)
* Key: -> activation, -| inhibition, => induced expression, =| repressed expression, --- binding, -+- dissociation, ..> indirect effect, -/- lost interaction, ... state change.
* CB0940_08374 [DRS2] --- CB0940_03593 [TMEM30]
* CB0940_08374 [DRS2] ... Phosphatidylserine
* CB0940_01319 [RAB5B] --- CB0940_03236 [VPS3] group (CB0940_03236 [VPS3], CB0940_05025 [VPS8], CB0940_07063 [VPS11], CB0940_02786 [VPS16], CB0940_09304 [VPS18], CB0940_04636 [VPS33A])
* CB0940_06903 [DUSP2S] -| CB0940_10430 [ERK]
* CB0940_10430 [ERK] => CB0940_11123 [ATP2A] (indirect effect)
* CB0940_02865 [PQLC2]/CB0940_12125 [PQLC2] ... L-Arginine
* CB0940_07063 [VPS11] group (CB0940_07063 [VPS11], CB0940_02786 [VPS16], CB0940_09304 [VPS18], CB0940_04636 [VPS33A], CB0940_00553 [VPS39], CB0940_05597 [VPS41]) --- CB0940_08043 [RAB7A]

Genes
* CB0940_00605: Sphingoid long chain base kinase 5 [K04718; EC 2.7.1.91]
* CB0940_10430: Mitogen-activated protein kinase [K04371; EC 2.7.11.24]
* CB0940_11123: Calcium-transporting ATPase sarcoplasmic/endoplasmic reticulum type [K05853; EC 7.2.2.10]
* CB0940_03192: Mitogen-activated protein kinase Hog1 [K04441; EC 2.7.11.24]
* CB0940_06903: Dual specificity protein phosphatase PPS1 [K04459; EC 3.1.3.16, 3.1.3.48]
* CB0940_08374: putative phospholipid-transporting ATPase [K14802; EC 7.6.2.1]
* CB0940_03593: Meiotically up-regulated 89 protein [K26935]
* CB0940_01720: hypothetical protein [K12366]
* CB0940_06529: Ras-related C3 botulinum toxin substrate 2 [K04392]
* CB0940_01319: GTP-binding protein ypt5 [K07888]
* CB0940_03236: hypothetical protein [K20177]
* CB0940_05025: Vacuolar protein sorting-associated protein 8 [K20178]
* CB0940_07063: Vacuolar protein sorting-associated protein 11 [K20179]
* CB0940_02786: Vacuolar protein sorting-associated protein 16 [K20180]
* CB0940_09304: Vacuolar membrane protein pep3 [K20181]
* CB0940_04636: Vacuolar protein sorting-associated protein 33A [K20182]
* CB0940_00553: Vacuolar morphogenesis protein 6 [K20183]
* CB0940_05597: Vacuolar protein sorting-associated protein 41 [K20184]
* CB0940_08043: putative Ras-related protein Rab7 [K07897; EC 3.6.5.2]
* CB0940_02865: putative vacuolar amino acid transporter [K23678]
* CB0940_12125: putative vacuolar amino acid transporter [K23678]
* CB0940_10348: Arginase [K01476; EC 3.5.3.1]
* CB0940_11568: Ornithine decarboxylase [K01581; EC 4.1.1.17]
* CB0940_07192: Cytochrome b-c1 complex subunit Rieske, mitochondrial [K00411; EC 7.1.1.8]
* CB0940_08004: putative lipase [K01052; EC 3.1.1.13]
